XMP biosynthesis via de novo pathway in Pontibacter chinhatensis

Class: Purine metabolism. Proteins placed by automatic annotation (unreviewed entries).

Sub-pathway: XMP from IMP
Step 1 of 1: IMP dehydrogenase (EC 1.1.1.205). Genes: guaB (SAMN05421739_104230, A0A1I2VKR9)
  IMP + NAD(+) + H2O = XMP + NADH + H(+) [RHEA:11708]
